# ABC transporters - Subtercola sp. PAMC28395
KEGG pathway subt02010
Organism: Subtercola sp. PAMC28395 (Prokaryotes > Bacteria > Actinomycetota > Subtercola)
The steps and any description are KEGG's general ones. This genome's genes are matched to them by orthology.
Class: Environmental Information Processing > Membrane transport

[Interactions and regulation (reference wiring, genes placed by orthology)]
  Orthophosphate is linked to the complex of KPL76_00375 [pstB]/KPL76_11245 [pstB] + pstA + pstC + pstS/KPL76_00360 [pstS] (relation type not given).
  Alkanesulfonate is linked to the complex of KPL76_07305 [ssuB] + KPL76_07300 [ssuC] + KPL76_07295 [ssuA] (relation type not given).
  Spermidine/Putrescine is linked to the complex of KPL76_12640 [potA] + KPL76_12635 [potB] + KPL76_12630 [potC] + KPL76_12645 [potD] (relation type not given).
  Fe3+ is linked to the complex of KPL76_13995 [afuC] + KPL76_14000 [afuB] + KPL76_14005 [afuA] (relation type not given).
  Molybdate is linked to the complex of KPL76_09505 [modC] + KPL76_09500 [modB] + modA (relation type not given).
  Maltose/Maltodextrin is linked to ugpC (relation type not given).
  Betaine/Choline/L-Proline is linked to the complex of KPL76_09550 [opuA] + KPL76_09555 [opuBD]/KPL76_09560 [opuBD] + KPL76_09565 [opuC] (relation type not given).
  Galactose oligosaccharide/Cyclomaltodextrin/Maltodextrin is linked to ugpC (relation type not given).
  L-Valine/L-Leucine/L-Isoleucine is linked to the complex of KPL76_00690 [livF] + KPL76_00685 [livG] + KPL76_00680 [livM] + KPL76_00675 [livH] + KPL76_00695 [livK] (relation type not given).
  Melibiose/Raffinose/Isomaltotriose is linked to the complex of ugpC + KPL76_06945 [msmG] + KPL76_06940 [msmF] + KPL76_06930 [msmE] (relation type not given).
  Mannitol/D-Sorbitol is linked to ugpC (relation type not given).
  D-Methionine is linked to the complex of KPL76_02110 [metN] + KPL76_02115 [metI] + KPL76_02120 [metQ] (relation type not given).
  Sucrose/Maltose/alpha,alpha-Trehalose is linked to the complex of KPL76_02330 [aglE] + ugpC + KPL76_02320 [aglG] + KPL76_02325 [aglF] (relation type not given).
  Oligopeptide is linked to the complex of KPL76_13595 [oppF] + KPL76_13600 [oppC] + KPL76_13605 [oppB] + KPL76_13610 [oppA] (relation type not given).
  Cellobiose is linked to the complex of ugpC + KPL76_01335 [cebG] + KPL76_01330 [cebF] + KPL76_01325 [cebE] (relation type not given).
  alpha-1,5-L-Arabinobiose/alpha-1,5-L-Arabinotriose/alpha-1,5-L-Arabinotetraose is linked to ugpC (relation type not given).
  Chitobiose is linked to ugpC (relation type not given).
  D-Glucose/D-Mannose is linked to ugpC (relation type not given).
  Adenosine/Inosine/Uridine is linked to the complex of KPL76_06480 [bmpA]/KPL76_06485 [bmpA] + KPL76_06500 [nupC] + KPL76_06490 [nupA] + KPL76_06495 [nupB] (relation type not given).
  D-Xylose is linked to the complex of KPL76_13915 [xylG] + KPL76_13920 [xylH] + KPL76_13910 [xylF] (relation type not given).
  AI-2/D-Ribose/D-Xylose is linked to the complex of KPL76_03275 [rbsA]/KPL76_07240 [rbsA]/KPL76_07725 [rbsA] + KPL76_02070 [rbsC] group (KPL76_02070 [rbsC], KPL76_03150 [rbsC], KPL76_03155 [rbsC], KPL76_03280 [rbsC], KPL76_03855 [rbsC], KPL76_03865 [rbsC], KPL76_07245 [rbsC], KPL76_07730 [rbsC]) + KPL76_02075 [rbsB] group (KPL76_02075 [rbsB], KPL76_03140 [rbsB], KPL76_03285 [rbsB], KPL76_03860 [rbsB], KPL76_07235 [rbsB], KPL76_07705 [rbsB]) (relation type not given).
  D-Galactofuranose is linked to the complex of KPL76_05240 [ytfR]/KPL76_05255 [ytfR] + yjfF/KPL76_05250 [ytfT] (relation type not given).
  Biotin is linked to the complex of KPL76_14525 [bioN] + KPL76_14520 [bioM] + KPL76_14505 [bioY] (relation type not given).
  Biotin is linked to KPL76_14505 [bioY] (relation type not given).

[Genes]
  KPL76_07295: ABC transporter substrate-binding protein [K15553]
  KPL76_07300: ABC transporter permease [K15554]
  KPL76_07305: ABC transporter ATP-binding protein [K15555; EC 7.6.2.14]
  modA (KPL76_09495): molybdate ABC transporter substrate-binding protein [K02020]
  KPL76_09500: ABC transporter permease [K02018]
  KPL76_09505: ATP-binding cassette domain-containing protein [K02017; EC 7.3.2.5]
  KPL76_14005: iron ABC transporter substrate-binding protein [K02012]
  KPL76_14000: iron ABC transporter permease [K02011]
  KPL76_13995: ABC transporter ATP-binding protein [K02010; EC 7.2.2.7]
  KPL76_12645: spermidine/putrescine ABC transporter substrate-binding protein [K11069]
  KPL76_12630: ABC transporter permease [K11070]
  KPL76_12635: ABC transporter permease [K11071]
  KPL76_12640: ABC transporter ATP-binding protein [K11072; EC 7.6.2.11]
  KPL76_09565: ABC transporter substrate-binding protein [K05845]
  KPL76_09555: ABC transporter permease [K05846]
  KPL76_09560: ABC transporter permease [K05846]
  KPL76_09550: ATP-binding cassette domain-containing protein [K05847; EC 7.6.2.9]
  ugpC (KPL76_00265): sn-glycerol-3-phosphate ABC transporter ATP-binding protein UgpC [K10112; EC 7.5.2.-]
  KPL76_06930: extracellular solute-binding protein [K10117]
  KPL76_06940: sugar ABC transporter permease [K10118]
  KPL76_06945: carbohydrate ABC transporter permease [K10119]
  KPL76_02330: extracellular solute-binding protein [K10232]
  KPL76_02325: sugar ABC transporter permease [K10233]
  KPL76_02320: carbohydrate ABC transporter permease [K10234]
  KPL76_01325: ABC transporter substrate-binding protein [K10240]
  KPL76_01330: sugar ABC transporter permease [K10241]
  KPL76_01335: carbohydrate ABC transporter permease [K10242]
  KPL76_05565: sugar-binding protein [K10546]
  KPL76_05575: sugar ABC transporter permease [K10547]
  KPL76_05570: ATP-binding cassette domain-containing protein [K10548; EC 7.5.2.-]
  KPL76_05580: ATP-binding cassette domain-containing protein [K10548; EC 7.5.2.-]
  KPL76_06480: BMP family ABC transporter substrate-binding protein [K07335]
  KPL76_06485: BMP family ABC transporter substrate-binding protein [K07335]
  KPL76_06495: ABC transporter permease [K23535]
  KPL76_06500: ABC transporter permease [K23536]
  KPL76_06490: ABC transporter ATP-binding protein [K23537]
  KPL76_02075: substrate-binding domain-containing protein [K10439]
  KPL76_03140: substrate-binding domain-containing protein [K10439]
  KPL76_03285: substrate-binding domain-containing protein [K10439]
  KPL76_03860: substrate-binding domain-containing protein [K10439]
  KPL76_07235: sugar ABC transporter substrate-binding protein [K10439]
  KPL76_07705: substrate-binding domain-containing protein [K10439]
  KPL76_02070: ABC transporter permease [K10440]
  KPL76_03150: ABC transporter permease [K10440]
  KPL76_03155: ABC transporter permease [K10440]
  KPL76_03280: ABC transporter permease [K10440]
  KPL76_03855: ATP-binding cassette domain-containing protein [K10440]
  KPL76_03865: ABC transporter permease [K10440]
  KPL76_07245: ABC transporter permease [K10440]
  KPL76_07730: ABC transporter permease [K10440]
  KPL76_03275: ATP-binding cassette domain-containing protein [K10441; EC 7.5.2.7]
  KPL76_07240: sugar ABC transporter ATP-binding protein [K10441; EC 7.5.2.7]
  KPL76_07725: sugar ABC transporter ATP-binding protein [K10441; EC 7.5.2.7]
  yjfF (KPL76_05245): sugar ABC transporter permease YjfF [K23509]
  KPL76_05250: ABC transporter permease [K23509]
  KPL76_05240: sugar ABC transporter ATP-binding protein [K10820; EC 7.5.2.9]
  KPL76_05255: sugar ABC transporter ATP-binding protein [K10820; EC 7.5.2.9]
  KPL76_13910: sugar ABC transporter substrate-binding protein [K10543]
  KPL76_13920: sugar ABC transporter permease [K10544]
  KPL76_13915: ATP-binding cassette domain-containing protein [K10545; EC 7.5.2.10]
  KPL76_00360: phosphate ABC transporter substrate-binding protein PstS [K02040]
  pstS (KPL76_11280): phosphate ABC transporter substrate-binding protein PstS [K02040]
  pstC (KPL76_00365): phosphate ABC transporter permease subunit PstC [K02037]
  pstC (KPL76_11290): phosphate ABC transporter permease subunit PstC [K02037]
  pstA (KPL76_00370): phosphate ABC transporter permease PstA [K02038]
  pstA (KPL76_11285): phosphate ABC transporter permease PstA [K02038]
  KPL76_00375: phosphate ABC transporter ATP-binding protein [K02036; EC 7.3.2.1]
  KPL76_11245: phosphate ABC transporter ATP-binding protein [K02036; EC 7.3.2.1]
  KPL76_00695: ABC transporter substrate-binding protein [K01999]
  KPL76_00675: branched-chain amino acid ABC transporter permease [K01997]
  KPL76_00680: branched-chain amino acid ABC transporter permease [K01998]
  KPL76_00685: ABC transporter ATP-binding protein [K01995]
  KPL76_00690: ABC transporter ATP-binding protein [K01996]
  KPL76_02120: metal ABC transporter substrate-binding protein [K02073]
  KPL76_02115: ABC transporter permease [K02072]
  KPL76_02110: ATP-binding cassette domain-containing protein [K02071]
  KPL76_13610: ABC transporter substrate-binding protein [K15580]
  KPL76_13605: ABC transporter permease [K15581]
  KPL76_13600: ABC transporter permease [K15582]
  KPL76_13595: ABC transporter ATP-binding protein [K10823]
  KPL76_14505: biotin transporter BioY [K03523]
  KPL76_14525: energy-coupling factor transporter transmembrane protein EcfT [K16783]
  KPL76_14520: energy-coupling factor ABC transporter ATP-binding protein [K16784; EC 7.6.2.-]
  ftsX (KPL76_13215): permease-like cell division protein FtsX [K09811]
  ftsE (KPL76_13220): cell division ATP-binding protein FtsE [K09812]
  KPL76_00635: ABC transporter ATP-binding protein/permease [K18887]
  KPL76_00630: ABC transporter ATP-binding protein/permease [K18888]
  cydC (KPL76_09595): thiol reductant ABC exporter subunit CydC [K16012]
  cydD (KPL76_09590): thiol reductant ABC exporter subunit CydD [K16013]
  cydC (KPL76_10740): thiol reductant ABC exporter subunit CydC [K16014]
